Organism: Mus musculus (translated from human by orthology)
Evidence: text mining, prediction, high-throughput screens or automatic expansion of pathway diagrams; not curated as such by hand

Text-mined or predicted regulation:
1. Transcription factors without a cited paper, each regulates transcription of [this gene product]: Cebpa, Ctcf, Esr1, Fos, Foxa1, Gata2, Spi1 [PAZAR, DoRothEA confidence D]; Hnf4a [ARACNe-GTEx, PAZAR, DoRothEA confidence D]; Stat1 [HOCOMOCO, JASPAR, PAZAR, DoRothEA confidence C]

Target: Prss1
Identifier: Q9Z1R9